1,6-anhydro-N-acetylmuramate degradation in beta proteobacterium KB13

Class: Amino-sugar metabolism. Proteins placed by automatic annotation (unreviewed entries).

Member: anhydro-N-acetylmuramic acid kinase (EC 2.7.1.170). Genes: anmK (KB13_779, B6BVK4)
  1,6-anhydro-N-acetyl-beta-muramate + ATP + H2O = N-acetyl-D-muramate 6-phosphate + ADP + H(+) [RHEA:24952]
